cyanate degradation

Organism: Zea mays Ki3
Source: MaizeGDB_E2P2_Ki3 E2P2 pathway table (computationally predicted pathway/genome database)

Steps:
1. carbamate + 2 H+ => CO2 + ammonium (EC 4.2.1.104; RXN0-5222; spontaneous)
   follows step 3
2. CO2 + H2O <=> hydrogen carbonate + H+ (EC 4.2.1.1; RXN0-5224)
   enzyme: carbonic anhydrase, encoded by Zm00029ab039020, Zm00029ab039030, Zm00029ab085460, Zm00029ab095440, Zm00029ab103400, Zm00029ab104080, Zm00029ab164480, Zm00029ab164500, Zm00029ab182730, Zm00029ab204030, Zm00029ab330660, Zm00029ab374630, Zm00029ab405180
3. cyanate + hydrogen carbonate + H+ => carbamate + CO2 (EC 4.2.1.104; R524-RXN)
   no enzyme is linked to this step in the database

Genes (13): Zm00029ab039020, Zm00029ab039030, Zm00029ab085460, Zm00029ab095440, Zm00029ab103400, Zm00029ab104080, Zm00029ab164480, Zm00029ab164500, Zm00029ab182730, Zm00029ab204030, Zm00029ab330660, Zm00029ab374630, Zm00029ab405180

Identifier: CYANCAT-PWY
Synonyms: cyanate catabolism
Pathway class: Detoxification; Nitrogen Compound Metabolism
Evidence in the reference record: experimental

Summary (from the reference record of this pathway):
General background: The catabolic activities involved in the degradation of cyanate in plants correspond to the outlined pathway in microorganisms [PMID 12232176]. The first enzyme, catalyzing the hydratation of cyanate to form the intermediate carbamate and final products ammonia and carbon dioxide (former EC 4.3.99.1 has been changed to the present EC 4.2.1.104) has not yet been identified in Arabidopsis. The second step catalyzed by carbonic anhydrase (syn. carbonate dehydratase - EC 4.2.1.1) comprises the reversible hydration of CO2 to bicarbonate, a reaction underlying many diverse physiological processes [PMID 8673298]. About the pathway: Carbonic anhydrases (CA's) in plants are divided into three groups, α-CA, β-CA and γ-CA. Carbon anhydrases are zinc metalloenzymes representing one of the most abundant soluble proteins in leaves of higher plants. Although identified in the three domains of life: archaea, bacteria and plants, underlining their vital metabolic importance, none of the carbonic anhydrases have been characterized in plants on a biochemical basis. However, their various functions exceeding the mere detoxification of cyanate has been the late focus in research elucidating the catalytic function [PMID 12147257] and role of CA's in plant metabolism. To date eight α-CAs, six β-CAs [PMID 17407539] and three γ-CAs (plus two γ-CA like proteins) [PMID 15604675] [PMID 16407270] have been identified in Arabidopsis thaliana. The familie of β-CA, restricted to plants and other eucaryotes [PMID 8673298] has been found to be involved in maintaining the supply of CO2 for Rubisco in the chloroplast [PMID 1463847] [PMID 8029363] or as a cytosolic enzyme catalyzing bicarbonate synthesis to feed the PEP carboxylase [PMID 7520589]. Β-carbonic anhydrases are targeted toward chloroplast (βCA1, βCA5), cytosol (β-CA2, β-CA3), plasma membrane (β-CA4) and mitochondria (β-CA6). This targeting and specific induced expression of those genes indicates that β-CA's play particular roles in the various compartments, tissues and organs of plants [PMID 17407539]. The γ-CA's, including the γ-CA like proteins have been demonstrated to be part of the complex of mitochondrial complex I [PMID 15821992] forming one out of three subcomplexes, i.e. the spherical extra matrix domain [PMID 16407270].
